Organism: Ceratophyllum demersum
Source: MapMan bin assignment (PLAZA 5.0)

Genes assigned to this bin (1):
- CDE06G1245

MapMan bin: RNA processing > organelle machinery > pre-mRNA splicing > plastidial RNA splicing > group-II intron splicing > splicing factor (mTERF4)
Identifier: 16.11.4.1.1.6
Parent bin: RNA processing > organelle machinery > pre-mRNA splicing > plastidial RNA splicing > group-II intron splicing
